Pathway: Lysine biosynthesis - Spiribacter roseus
KEGG pathway sros00300
Organism: Spiribacter roseus (Prokaryotes > Bacteria > other Gammaproteobacteria > Spiribacter)
Genes are placed on KEGG's reference pathway by orthology. The organism may not use every step.
Class: Metabolism > Amino acid metabolism

Lysine biosynthesis, succinyl-DAP pathway, aspartate => lysine (module M00016, complete in this genome)
1) L-Aspartate => 4-Phospho-L-aspartate. ATP + L-Aspartate <=> ADP + 4-Phospho-L-aspartate (R00480, EC 2.7.2.4). Catalysed by aspartate kinase: BBH56_03430.
2) 4-Phospho-L-aspartate => L-Aspartate 4-semialdehyde. L-Aspartate 4-semialdehyde + Orthophosphate + NADP+ <=> 4-Phospho-L-aspartate + NADPH + H+ (R02291, EC 1.2.1.11). Catalysed by aspartate-semialdehyde dehydrogenase: BBH56_06485.
3) L-Aspartate 4-semialdehyde => (2S,4S)-4-Hydroxy-2,3,4,5-tetrahydrodipicolinate. L-Aspartate 4-semialdehyde + Pyruvate <=> (2S,4S)-4-Hydroxy-2,3,4,5-tetrahydrodipicolinate + H2O (R10147, EC 4.3.3.7). Catalysed by 4-hydroxy-tetrahydrodipicolinate synthase: BBH56_01325.
4) (2S,4S)-4-Hydroxy-2,3,4,5-tetrahydrodipicolinate => 2,3,4,5-Tetrahydrodipicolinate. 2,3,4,5-Tetrahydrodipicolinate + NAD+ + H2O <=> (2S,4S)-4-Hydroxy-2,3,4,5-tetrahydrodipicolinate + NADH + H+ (R04198, EC 1.17.1.8). Catalysed by 4-hydroxy-tetrahydrodipicolinate reductase: BBH56_04390. Alternatively: 2,3,4,5-Tetrahydrodipicolinate + NADP+ + H2O <=> (2S,4S)-4-Hydroxy-2,3,4,5-tetrahydrodipicolinate + NADPH + H+ (R04199, EC 1.17.1.8). Catalysed by 4-hydroxy-tetrahydrodipicolinate reductase: BBH56_04390.
5) 2,3,4,5-Tetrahydrodipicolinate => N-Succinyl-2-L-amino-6-oxoheptanedioate. Succinyl-CoA + 2,3,4,5-Tetrahydrodipicolinate + H2O <=> CoA + N-Succinyl-2-L-amino-6-oxoheptanedioate (R04365, EC 2.3.1.117). Catalysed by 2,3,4,5-tetrahydropyridine-2,6-dicarboxylate N-succinyltransferase: BBH56_04375.
6) N-Succinyl-2-L-amino-6-oxoheptanedioate <=> N-Succinyl-LL-2,6-diaminoheptanedioate. N-Succinyl-LL-2,6-diaminoheptanedioate + 2-Oxoglutarate <=> N-Succinyl-2-L-amino-6-oxoheptanedioate + L-Glutamate (R04475, EC 2.6.1.17). Catalysed by acetylornithine/N-succinyldiaminopimelate aminotransferase: BBH56_06600; N-succinyldiaminopimelate aminotransferase: BBH56_04370.
7) N-Succinyl-LL-2,6-diaminoheptanedioate => LL-2,6-Diaminoheptanedioate. N-Succinyl-LL-2,6-diaminoheptanedioate + H2O <=> Succinate + LL-2,6-Diaminoheptanedioate (R02734, EC 3.5.1.18). Catalysed by succinyl-diaminopimelate desuccinylase: BBH56_04380.
8) LL-2,6-Diaminoheptanedioate <=> meso-2,6-Diaminoheptanedioate (R02735, EC 5.1.1.7). Catalysed by diaminopimelate epimerase: BBH56_08795.
9) meso-2,6-Diaminoheptanedioate => L-Lysine. meso-2,6-Diaminoheptanedioate <=> L-Lysine + CO2 (R00451, EC 4.1.1.20). Catalysed by diaminopimelate decarboxylase: BBH56_08800.

Further reactions
meso-2,6-Diaminoheptanedioate => UDP-N-acetylmuramoyl-L-alanyl-gamma-D-glutamyl-meso-2,6-diaminopimelate. ATP + UDP-N-acetylmuramoyl-L-alanyl-D-glutamate + meso-2,6-Diaminoheptanedioate <=> ADP + Orthophosphate + UDP-N-acetylmuramoyl-L-alanyl-gamma-D-glutamyl-meso-2,6-diaminopimelate (R02788, EC 6.3.2.13). Catalysed by UDP-N-acetylmuramoyl-L-alanyl-D-glutamate--2,6-diaminopimelate ligase: BBH56_06870.
UDP-N-acetylmuramoyl-L-alanyl-gamma-D-glutamyl-meso-2,6-diaminopimelate => UDP-N-acetylmuramoyl-L-alanyl-D-glutamyl-6-carboxy-L-lysyl-D-alanyl-D-alanine. ATP + UDP-N-acetylmuramoyl-L-alanyl-gamma-D-glutamyl-meso-2,6-diaminopimelate + D-Alanyl-D-alanine <=> ADP + Orthophosphate + UDP-N-acetylmuramoyl-L-alanyl-D-glutamyl-6-carboxy-L-lysyl-D-alanyl-D-alanine (R04617, EC 6.3.2.10). Catalysed by UDP-N-acetylmuramoyl-tripeptide--D-alanyl-D-alanine ligase: BBH56_06865.
L-Homoserine <=> L-Aspartate 4-semialdehyde. L-Homoserine + NAD+ <=> L-Aspartate 4-semialdehyde + NADH + H+ (R01773, EC 1.1.1.3). Catalysed by homoserine dehydrogenase: BBH56_04195.
L-Homoserine <=> L-Aspartate 4-semialdehyde. L-Homoserine + NADP+ <=> L-Aspartate 4-semialdehyde + NADPH + H+ (R01775, EC 1.1.1.3). Catalysed by homoserine dehydrogenase: BBH56_04195.

Modules complete in this genome
Lysine biosynthesis, succinyl-DAP pathway, aspartate => lysine (M00016)
